EMBL GEMs Anabaena cylindrica PCC 7122: Aromatic Compound degradation
Organism: Anabaena cylindrica PCC 7122
4 reactions and 2 genes.
The model file names no subsystems; reactions are grouped by the subsystem or pathway that their identifiers have in BiGG, VMH, KEGG or MetaCyc, so a group may be only a fragment of its pathway.

1. Benzoate CoA ligase (BCOALIG), EC 6.2.1.25
   ATP + CoA + 4 H+ + Benzoate -> AMP + Diphosphate + Benzoyl-CoA  (cytosol)
   Genes: WP_015217391.1

2. Succinyl:benzoate CoA transferase (SUCBZT1)
   4 H+ + Succinyl-CoA + Benzoate <-> Succinate + Benzoyl-CoA  (cytosol)
   Genes: WP_015216228.1

3. Succinyl:4-hydroxybenzoate CoA transferase (SUCBZT2)
   4-Hydroxybenzoate + Succinyl-CoA <-> Succinate + 4 hydroxybenoyl CoA  (cytosol)
   Genes: WP_015216228.1

4. 4-hydroxybenzoate--coenzyme A ligase (BCOALIG2), EC 6.2.1.27
   4-Hydroxybenzoate + ATP + CoA -> AMP + Diphosphate + 4 hydroxybenoyl CoA  (cytosol)
   Genes: WP_015217391.1

Genes: WP_015217391.1, WP_015216228.1